CMP-3-deoxy-D-manno-octulosonate biosynthesis in Hymenobacter fodinae

Class: Nucleotide-sugar biosynthesis. Proteins placed by automatic annotation (unreviewed entries).

Sub-pathway: CMP-3-deoxy-D-manno-octulosonate from 3-deoxy-D-manno-octulosonate and CTP
Step 1 of 1: 3-deoxy-manno-octulosonate cytidylyltransferase (EC 2.7.7.38). Genes: kdsB (EU556_14915, A0A4Z0P4D7)
  3-deoxy-alpha-D-manno-oct-2-ulosonate + CTP = CMP-3-deoxy-beta-D-manno-octulosonate + diphosphate [RHEA:23448]
